A pathway in Bos taurus.

Interactions (the order is not curated; it follows the arrows of the diagram):
1. Diet -> ORGANIC Se (SeMet, SeC) (dashed line)
2. Diet -> INORGANIC Se (Selenate, Selenite) (dashed line)
3. ORGANIC Se (SeMet, SeC) -> SeMet
4. SeMet -> MethylSelenol MeSeH (stimulated by CTH)
5. MethylSelenol MeSeH -> Hydrogen selenide
6. Hydrogen selenide -> MethylSelenol MeSeH
7. Hydrogen selenide -> SeC
8. Hydrogen selenide -> Selenophosphate (stimulated by (Sephs2, SEPHS1))
9. Selenophosphate is linked to SEPSECS
10. INORGANIC Se (Selenate, Selenite) -> (Selenite, Selenate)
11. (Selenite, Selenate) -> Hydrogen selenide (stimulated by (TXNRD3, TXNRD1, TXNRD2))
12. Body proteins -> SeMet
13. Sec tRNA[ser]sec -> Seryl-tRNA[ser](sec) (stimulated by (SARS1, SARS2))
14. Seryl-tRNA[ser](sec) -> Phosphoseryl-tRNA[ser](sec) (stimulated by PSTK)
15. Phosphoseryl-tRNA[ser](sec) -> Selenocysteyl-tRNA sec (stimulated by SEPSECS)
16. Selenocysteyl-tRNA sec -> SeC (SECISBP2) (stimulated by (TRNAU1AP, SECISBP2, EEFSEC))
17. SeC (SECISBP2) -> SECISBP2
18. UGA -> Selenoproteins
19. TXNRD2 is linked to TXNRD1
20. DIO2 is linked to DIO1
21. SELENON is linked to SELENOF
22. SELENOI is linked to SelH
23. GPX3 is linked to GPX1

Also drawn, without a connecting line: Se transport and storage (SELENOP); Selenium binding proteins (FABP1, SELENBP1); Transcription factors (SP1, POU2F1, CREM, SP3, JUN, NFE2L2, RELA, NFKB1, FOS); Sec synthesis (SPS2); Rpl30

Genes and proteins (46): Rpl30, SELENOO, SP1, SECISBP2, SEPHS2, SELENOS, TRNAU1AP, GPX6, GPX1, TXNRD3, POU2F1, CREM, MSRB1, SELENOI, SP3, GPX3, SELENOK, SELENOF, SELENON, JUN, FABP1, EEFSEC, NFE2L2, DIO3, SCLY, SELENOW, SELENOT, RELA, TXNRD1, GPX4, SARS1, DIO2, SEPSECS, CTH, DIO1, TXNRD2, SEPHS1, GPX2, PSTK, NFKB1, SELENOM, SELENOP, SARS2, SELENOV, FOS, SELENBP1

Metabolites: MethylSelenol MeSeH, Selenite, SeC, Hydrogen selenide, Selenophosphate, SeMet, Selenate

Pathway name: Selenium metabolism and selenoproteins
Bos taurus pathway, WikiPathways WP28
This pathway was inferred from Homo sapiens pathway WP28.gpml (WP28_r137819) with a 90.0% conversion rate.
Classified as: selenoamino acid metabolic pathway

Organic and inorganic sources of selenium from diet are metabolised by a series of reactions, leading to SeC biosynthesis and transcriptional regulation of a set of selenoproteins. Also refer to the selenoprotein database at www.selenodb.org.

Proteins on this pathway have targeted assays available via the CPTAC Assay Portal.

Diagram labels: demethylation; methyl transferase; GSH; TrX; SeC biosynthesis; Nucleus; SeC; AUG; coding region; STOP; Se = Selenium, SeMet = SelenoMethionine, SeC = Selcysteine, H2Se = Selenide, GSH = gluthatione, Trx = Thioredoxin
Notes on components:
- TXNRD3: Although the geneID is correct, the sequence of this gene was guessed by analogy.
- CTH: Cystathionine gamma-lyase is the mammalian form of bacterial methionine gamma-lyase.
Literature for components:
- SeMet: PMID 15817859, 1723887
- SeMet: PMID 1723887, 2539918, 17448899
References:
- Papp LV et al. (2007) From selenium to selenoproteins: synthesis, identity, and their role in human health. Antioxid Redox Signal. PMID 17508906
- Ip C et al. (1989) Tissue selenium levels in selenium-supplemented rats and their relevance in mammary cancer protection. Carcinogenesis. PMID 2539918
- Boosalis MG (2008) The role of selenium in chronic disease. Nutr Clin Pract. PMID 18390782
- Gromer S et al. (2005) Human selenoproteins at a glance. Cell Mol Life Sci. PMID 16231092
- Small-Howard AL et al. (2005) Unique features of selenocysteine incorporation function within the context of general eukaryotic translational processes. Biochem Soc Trans. PMID 16246153
- Thompson HJ et al. . PMID 1723887
- Commandeur JN et al. . PMID 10900257
- Xia Y et al. (2005) Effectiveness of selenium supplements in a low-selenium area of China. Am J Clin Nutr. PMID 15817859
- Soda K et al. (1999) Vitamin B6 enzymes participating in selenium amino acid metabolism. Biofactors. PMID 10609891
- Xu XM et al. (2007) Biosynthesis of selenocysteine on its tRNA in eukaryotes. PLoS Biol. PMID 17194211
- Wang H et al. (2007) Elemental selenium at nano size possesses lower toxicity without compromising the fundamental effect on selenoenzymes: comparison with selenomethionine in mice. Free Radic Biol Med. PMID 17448899